Asparagine biosynthesis in Candidatus Nucleicultrix amoebiphila FS5

Genome GCF_002117145.1 (Alphaproteobacteria); 1 of 2 orthologous groups present.

- AsnB, Asparagine synthetase B (glutamine-hydrolyzing) (COG0367; EC 6.3.5.4): GQ61_RS01580 (WP_085783614.1, 631 aa), GQ61_RS07000 (WP_085784642.1, 585 aa)
Not found in this genome: AsnA (COG2502)
